Organism: Hymenobacter fodinae. Proteins placed by automatic annotation (unreviewed entries).

Sub-pathway: L-alanine and anthranilate from L-kynurenine
Step 1 of 1: kynureninase (EC 3.7.1.3). Genes: kynU (EU556_19490, A0A4Z0P3E6)
  L-kynurenine + H2O = anthranilate + L-alanine + H(+) [RHEA:16813]
  3-hydroxy-L-kynurenine + H2O = 3-hydroxyanthranilate + L-alanine + H(+) [RHEA:25143]

Pathway: L-kynurenine degradation (amino-acid degradation) in Hymenobacter fodinae.
